# Sulfur metabolism - Serratia sp. AS12
KEGG pathway srs00920
Organism: Serratia sp. AS12 (Prokaryotes > Bacteria > Enterobacteria > Serratia)
Genes are placed on KEGG's reference pathway by orthology. The organism may not use every step.
Class: Metabolism > Energy metabolism

Sulfur is an essential element for life and the metabolism of organic sulfur compounds plays an important role in the global sulfur cycle. Sulfur occurs in various oxidation states ranging from +6 in sulfate to -2 in sulfide (H2S). Sulfate reduction can occur in both an energy consuming assimilatory pathway and an energy producing dissimilatory pathway. The assimilatory pathway, which is found in a wide range of organisms, produces reduced sulfur compounds for the biosynthesis of S-containing amino acids and does not lead to direct excretion of sulfide. In the dissimilatory pathway, which is restricted to obligatory anaerobic bacterial and archaeal lineages, sulfate (or sulfur) is the terminal electron acceptor of the respiratory chain producing large quantities of inorganic sulfide. Both pathways start from the activation of sulfate by reaction with ATP to form adenylyl sulfate (APS). In the assimilatory pathway APS is converted to 3'-phosphoadenylyl sulfate (PAPS) and then reduced to sulfite, and sulfite is further reduced to sulfide by the assimilatory sulfite reductase. In the dissimilatory pathway APS is directly reduced to sulfite, and sulfite is further reduced to sulfide by the dissimilatory sulfite reductase. The capacity for oxidation of sulfur is quite widespread among bacteria and archaea, comprising phototrophs and chemolithoautotrophs. The SOX (sulfur-oxidation) system is a well-known sulfur oxidation pathway and is found in both photosynthetic and non-photosynthetic sulfur-oxidizing bacteria. Green sulfur bacteria and purple sulfur bacteria carry out anoxygenic photosynthesis with reduced sulfur compounds such as sulfide and elemental sulfur, as well as thiosulfate (in some species with the SOX system), as the electron donor for photoautotrophic growth. In some chemolithoautotrophic sulfur oxidizers (such as Thiobacillus denitrificans), it has been suggested that dissimilatory sulfur reduction enzymes operate in the reverse direction, forming a sulfur oxidation pathway from sulfite to APS and then to sulfate.

## Assimilatory sulfate reduction, sulfate => H2S (module M00176, complete in this genome)
1. Sulfate <=> Adenylyl sulfate. ATP + Sulfate <=> Diphosphate + Adenylyl sulfate (R00529, EC 2.7.7.4). Catalysed by sulfate adenylyltransferase subunit 1: SerAS12_0746; sulfate adenylyltransferase subunit 2: SerAS12_0745.
2. Adenylyl sulfate => 3'-Phosphoadenylyl sulfate. ATP + Adenylyl sulfate <=> ADP + 3'-Phosphoadenylyl sulfate (R00509, EC 2.7.1.25). Catalysed by adenylylsulfate kinase: SerAS12_0747.
3. 3'-Phosphoadenylyl sulfate => Sulfite. Thioredoxin + 3'-Phosphoadenylyl sulfate <=> Thioredoxin disulfide + Sulfite + Adenosine 3',5'-bisphosphate (R02021, EC 1.8.4.8). Catalysed by phosphoadenosine phosphosulfate reductase: SerAS12_0742.
4. Sulfite <=> Hydrogen sulfide. Hydrogen sulfide + 3 NADP+ + 3 H2O <=> Sulfite + 3 NADPH + 3 H+ (R00858, EC 1.8.1.2). Catalysed by sulfite reductase (NADPH) flavoprotein alpha-component: SerAS12_0740; sulfite reductase (NADPH) hemoprotein beta-component: SerAS12_0741.

## Cysteine biosynthesis, serine => cysteine (module M00021, complete in this genome)
1. L-Serine => O-Acetyl-L-serine. L-Serine + Acetyl-CoA <=> O-Acetyl-L-serine + CoA (R00586, EC 2.3.1.30). Catalysed by serine O-acetyltransferase: SerAS12_2478, SerAS12_4912.
2. O-Acetyl-L-serine + Hydrogen sulfide => L-Cysteine. O-Acetyl-L-serine + Hydrogen sulfide <=> L-Cysteine + Acetate (R00897, EC 2.5.1.47). Catalysed by cysteine synthase: SerAS12_3639.

## Further reactions
3'-Phosphoadenylyl sulfate => Adenylyl sulfate. 3'-Phosphoadenylyl sulfate + H2O <=> Adenylyl sulfate + Orthophosphate (R00508, EC 3.1.3.7). Catalysed by 3'(2'), 5'-bisphosphate nucleotidase: SerAS12_0394.
O-Succinyl-L-homoserine + Hydrogen sulfide => Succinate + L-Homocysteine. O-Succinyl-L-homoserine + Hydrogen sulfide <=> L-Homocysteine + Succinate (R01288, EC 2.5.1.48). Catalysed by cystathionine gamma-synthase: SerAS12_4883.
Hydrogen sulfide => Polysulfide. n Hydrogen sulfide + n Quinone <=> Polysulfide + n Hydroquinone (R10152, EC 1.8.5.4). Catalysed by sulfide:quinone oxidoreductase: SerAS12_0731.
Thiosulfate => Sulfite. Thiosulfate + Cyanide ion <=> Sulfite + Thiocyanate (R01931, EC 2.8.1.1). Catalysed by thiosulfate/3-mercaptopyruvate sulfurtransferase: SerAS12_1410, SerAS12_3234; thiosulfate sulfurtransferase: SerAS12_4728.
L-Homoserine => O-Succinyl-L-homoserine. Succinyl-CoA + L-Homoserine <=> CoA + O-Succinyl-L-homoserine (R01777, EC 2.3.1.46). Catalysed by homoserine O-succinyltransferase/O-acetyltransferase: SerAS12_4602.
Taurine => Sulfite. Taurine + 2-Oxoglutarate + Oxygen <=> Sulfite + Aminoacetaldehyde + Succinate + CO2 (R05320, EC 1.14.11.17). Catalysed by taurine dioxygenase: SerAS12_4663.
Alkanesulfonate => Sulfite. Alkanesulfonate + Reduced FMN + Oxygen <=> Aldehyde + FMN + Sulfite + H2O (R07210, EC 1.14.14.5). Catalysed by FMN reductase: SerAS12_1711; alkanesulfonate monooxygenase: SerAS12_1709, SerAS12_3275.
Dimethyl sulfone => Methanesulfonic acid. Dimethyl sulfone + 2 Reduced FMN + 2 Oxygen <=> Methanesulfonic acid + Formaldehyde + 2 FMN + 2 H2O (R10203, EC 1.14.14.35). Catalysed by dimethylsulfone monooxygenase: SerAS12_0519.
Methanesulfonic acid => Sulfite. Methanesulfonic acid + Reduced FMN + Oxygen <=> FMN + Sulfite + H2O + Formaldehyde (R10206, EC 1.14.14.34, 1.14.14.5). Catalysed by FMN reductase: SerAS12_1711; alkanesulfonate monooxygenase: SerAS12_1709, SerAS12_3275.

## Other genes on the map
SerAS12_3652: sulfate ABC transporter, periplasmic sulfate-binding protein [K02048]
SerAS12_4903: sulfate ABC transporter, periplasmic sulfate-binding protein [K23163]
SerAS12_3651: sulfate ABC transporter, inner membrane subunit [K02046]
SerAS12_3650: sulfate ABC transporter, inner membrane subunit [K02047]
SerAS12_3649: sulfate ABC transporter, ATPase subunit [K02045; EC 7.3.2.3]
SerAS12_4666: taurine ABC transporter, periplasmic binding protein [K15551]
SerAS12_4664: ABC-type transporter, integral membrane subunit [K15552]
SerAS12_4665: Taurine-transporting ATPase [K10831; EC 7.6.2.7]
SerAS12_1710: aliphatic sulfonates family ABC transporter, periplasmic ligand-binding protein [K15553]
SerAS12_2475: aliphatic sulfonates family ABC transporter, periplasmic ligand-binding protein [K15553]
SerAS12_1708: ABC-type transporter, integral membrane subunit [K15554]
SerAS12_1707: Polyamine-transporting ATPase [K15555; EC 7.6.2.14]

## Compounds on the reference map, across all species
Acetate; Succinate; 3'-Phosphoadenylyl sulfate; Adenosine 3',5'-bisphosphate; Sulfate; L-Serine; L-Methionine; Acetaldehyde; Sulfur; Sulfite; L-Cysteine; L-Homocysteine; Adenylyl sulfate; Taurine; L-Homoserine; Hydrogen sulfide; Thiosulfate; Methanethiol; Acrylic acid; Dimethyl sulfide; Propenoyl-CoA; O-Acetyl-L-serine; 3-Hydroxypropanoate; O-Succinyl-L-homoserine; 4-Methylthio-2-oxobutanoic acid; Trithionate; Tetrathionate; S-Methyl-L-methionine; 2-(Methylthio)ethanesulfonate; S,S-Dimethyl-beta-propiothetin; 3-(Methylthio)propanoate; Dimethyl sulfone; Dimethyl sulfoxide; Methanesulfonic acid; Alkanesulfonate; S-Sulfanylglutathione; Polysulfide; 3-(Methylthio)propanoyl-CoA; 3-(Methylthio)acryloyl-CoA; (2R)-2-Hydroxy-4-(methylsulfanyl)butanoate; (2R)-4-(Dimethylsulfaniumyl)-2-hydroxybutanoate; Protein-trisulfide; 3-Aminopropyl(dimethyl)sulfanium; 3-Dimethylsulfoniopropionaldehyde

## Modules complete in this genome
Cysteine biosynthesis, serine => cysteine (M00021)
Assimilatory sulfate reduction, sulfate => H2S (M00176)

## Related pathways
Glycine, serine and threonine metabolism; Cysteine and methionine metabolism; Propanoate metabolism; Methane metabolism; Other carbon fixation pathways
